# Bradyrhizobium sp. 482_C4_N1_8

Carbohydrate-active enzymes of this genome, by CAZy family (locus or protein name [GenBank protein]).
Taxonomy ID: 3240367
Lineage: cellular organisms; Bacteria; Pseudomonadati; Pseudomonadota; Alphaproteobacteria; Hyphomicrobiales; Nitrobacteraceae; Bradyrhizobium; unclassified Bradyrhizobium
Glycoside Hydrolases (GH) in 46 proteins; GlycosylTransferases (GT) in 68 proteins; Carbohydrate Esterases (CE) in 7 proteins; Carbohydrate-Binding Modules (CBM) in 5 proteins

GH1 (2): AB7Z56_12610 [XZB14741.1]; AB7Z56_39520 [XZB19831.1]
GH3 (2): AB7Z56_38695 [XZB19675.1]; AB7Z56_21035 (NagZ) [XZB16341.1]
GH5 (2): AB7Z56_29985 [XZB18018.1]; AB7Z56_27925 [XZB17627.1]
GH10 (1): AB7Z56_36335 [XZB19223.1]
GH13 (4): AB7Z56_08345 [XZB13946.1]; AB7Z56_08340 (TreS) [XZB13945.1]; AB7Z56_42170 [XZB20689.1]; AB7Z56_08320 (TreY) [XZB13941.1]
GH15 (1): AB7Z56_08355 [XZB13948.1]
GH16 (1): AB7Z56_39525 [XZB19832.1]
GH17 (1): AB7Z56_21730 [XZB16473.1]
GH17+GT2 (1): AB7Z56_21720 [XZB16471.1]
GH23 (8): AB7Z56_16850 [XZB15550.1]; AB7Z56_31085 [XZB18228.1]; AB7Z56_20925 [XZB16320.1]; AB7Z56_11870 [XZB20473.1]; AB7Z56_18995 [XZB15953.1]; AB7Z56_08975 [XZB14067.1]; AB7Z56_18630 [XZB15884.1]; AB7Z56_13410 [XZB14889.1]
GH33 (1): AB7Z56_33480 [XZB18683.1]
GH39 (1): AB7Z56_35265 [XZB20644.1]
GH77 (1): AB7Z56_08350 (MalQ) [XZB13947.1]
GH79 (1): AB7Z56_08110 [XZB13900.1]
GH102 (1): AB7Z56_01150 (MltA) [XZB12594.1]
GH103 (7): AB7Z56_08800 [XZB14033.1]; AB7Z56_24005 [XZB16891.1]; AB7Z56_34905 [XZB18958.1]; AB7Z56_37240 [XZB19395.1]; AB7Z56_21235 [XZB16377.1]; AB7Z56_26775 [XZB17411.1]; AB7Z56_05920 [XZB13493.1]
GH130 (1): AB7Z56_18610 [XZB15880.1]
GH172 (1): AB7Z56_26795 [XZB17415.1]
GH176 (1): AB7Z56_33105 [XZB18613.1]
GHnc (5): AB7Z56_31130 [XZB18237.1]; AB7Z56_25900 [XZB17248.1]; AB7Z56_07745 [XZB13831.1]; AB7Z56_35290 [XZB19031.1]; AB7Z56_16715 [XZB15524.1]
GT1 (3): AB7Z56_02935 [XZB12931.1]; AB7Z56_30390 [XZB18097.1]; AB7Z56_33545 [XZB18695.1]
GT2 (16): AB7Z56_15345 [XZB15260.1]; AB7Z56_34835 [XZB18944.1]; AB7Z56_41780 [XZB20253.1]; AB7Z56_29530 [XZB17931.1]; AB7Z56_38245 [XZB19587.1]; AB7Z56_14065 [XZB15016.1]; AB7Z56_15935 [XZB15376.1]; AB7Z56_13945 [XZB14992.1]; AB7Z56_31125 [XZB18236.1]; AB7Z56_22865 [XZB16682.1]; AB7Z56_35975 [XZB19154.1]; AB7Z56_13920 [XZB14987.1]; AB7Z56_27935 [XZB17629.1]; AB7Z56_30395 [XZB20609.1]; AB7Z56_38480 [XZB20664.1]; AB7Z56_38485 [XZB19633.1]
GT4 (20): AB7Z56_30010 [XZB18023.1]; AB7Z56_35270 [XZB19027.1]; AB7Z56_35275 [XZB19028.1]; AB7Z56_14285 [XZB15059.1]; AB7Z56_24355 [XZB16956.1]; AB7Z56_33115 [XZB18615.1]; AB7Z56_29605 [XZB17945.1]; AB7Z56_27980 [XZB17638.1]; AB7Z56_09070 [XZB14086.1]; AB7Z56_35250 [XZB19024.1]; AB7Z56_14460 [XZB15093.1]; AB7Z56_23485 [XZB16789.1]; AB7Z56_31155 [XZB18242.1]; AB7Z56_24365 [XZB16958.1]; AB7Z56_18605 [XZB15879.1]; AB7Z56_13895 [XZB14982.1]; AB7Z56_35245 [XZB19023.1]; AB7Z56_31160 [XZB18243.1]; AB7Z56_19730 [XZB16090.1]; AB7Z56_35285 [XZB19030.1]
GT5 (2): AB7Z56_33010 (GlgA) [XZB18595.1]; AB7Z56_10050 (GlgA) [XZB14272.1]
GT9 (1): AB7Z56_14300 (WaaF) [XZB15062.1]
GT19 (1): AB7Z56_20555 (LpxB) [XZB16250.1]
GT20 (1): AB7Z56_02805 [XZB12906.1]
GT26 (2): AB7Z56_38500 [XZB19636.1]; AB7Z56_27985 [XZB17639.1]
GT28 (1): AB7Z56_09255 (MurG) [XZB14121.1]
GT30 (1): AB7Z56_38175 [XZB19573.1]
GT32 (1): AB7Z56_01885 [XZB12733.1]
GT35 (1): AB7Z56_04120 [XZB13152.1]
GT39 (1): AB7Z56_35070 [XZB18990.1]
GT41 (1): AB7Z56_31175 [XZB18246.1]
GT51 (5): AB7Z56_22880 (PbpC) [XZB16685.1]; AB7Z56_42125 [XZB20319.1]; AB7Z56_24405 [XZB16966.1]; AB7Z56_41935 (MtgA) [XZB20284.1]; AB7Z56_31385 [XZB18286.1]
GT119 (1): AB7Z56_09250 (FtsW) [XZB14120.1]
GT121 (3): AB7Z56_24370 [XZB16959.1]; AB7Z56_14315 [XZB20493.1]; AB7Z56_09160 [XZB14103.1]
GTnc (6): AB7Z56_13955 (PseG) [XZB14994.1]; AB7Z56_41760 [XZB20250.1]; AB7Z56_34515 [XZB18883.1]; AB7Z56_31595 (fragment) [XZB18324.1]; AB7Z56_14325 [XZB15066.1]; AB7Z56_13950 [XZB14993.1]
CE4 (5): AB7Z56_01550 [XZB12667.1]; AB7Z56_18430 [XZB15844.1]; AB7Z56_12705 (PuuE) [XZB14760.1]; AB7Z56_25120 [XZB17100.1]; AB7Z56_18435 [XZB15845.1]
CE9 (1): AB7Z56_11145 [XZB14470.1]
CE11 (1): AB7Z56_09290 (LpxC) [XZB14128.1]
CBM48+GH13 (3): AB7Z56_08325 (TreZ) [XZB13942.1]; AB7Z56_08330 (GlgX) [XZB13943.1]; AB7Z56_08335 (GlgB) [XZB13944.1]
CBM50 (1): AB7Z56_02660 [XZB12879.1]
CBM50+CBM50 (1): AB7Z56_21090 [XZB16352.1]